RNA processing > organelle machinery > RNA modification > C-to-U RNA editing > PPR-type RNA editing factor activities > RNA editing factor (MEF20)
Arabidopsis thaliana, MapMan bin assignment (MapMan store resource 532)

Identifier: 16.6.2.2.4.15
Parent bin: RNA processing > organelle machinery > RNA modification > C-to-U RNA editing > PPR-type RNA editing factor activities

Genes assigned to this bin (1):
- MEF20 (mitochondrial editing factor 20)
